ADP-L-glycero-beta-D-manno-heptose biosynthesis in Thermanaerovibrio velox DSM 12556

Class: Nucleotide-sugar biosynthesis. Proteins placed by automatic annotation (unreviewed entries).

Sub-pathway: ADP-L-glycero-beta-D-manno-heptose from D-glycero-beta-D-manno-heptose 7-phosphate
Step 3 of 4: D-glycero-beta-D-manno-heptose 1-phosphate adenylyltransferase (EC 2.7.7.70); D-glycero-beta-D-manno-heptose-7-phosphate kinase (EC 2.7.1.167). Genes: hldE (TheveDRAFT_0123, H0UN31)
  D-glycero-beta-D-manno-heptose 1-phosphate + ATP + H(+) = ADP-D-glycero-beta-D-manno-heptose + diphosphate [RHEA:27465]
  D-glycero-beta-D-manno-heptose 7-phosphate + ATP = D-glycero-beta-D-manno-heptose 1,7-bisphosphate + ADP + H(+) [RHEA:27473]
Step 4 of 4: ADP-glyceromanno-heptose 6-epimerase (EC 5.1.3.20). Genes: hldD (TheveDRAFT_0121, H0UN29)
  ADP-D-glycero-beta-D-manno-heptose = ADP-L-glycero-beta-D-manno-heptose [RHEA:17577]
